Organism: Nocardioides euryhalodurans. Proteins placed by automatic annotation (unreviewed entries).

Member: purine-nucleoside phosphorylase (EC 2.4.2.1). Genes: EXE57_03490 (A0A4P7GI62)
  a purine D-ribonucleoside + phosphate = a purine nucleobase + alpha-D-ribose 1-phosphate [RHEA:19805]
Member: purine-nucleoside phosphorylase (EC 2.4.2.1). Genes: EXE57_07005 (A0A4P7GJA4)
  a purine 2'-deoxy-D-ribonucleoside + phosphate = a purine nucleobase + 2-deoxy-alpha-D-ribose 1-phosphate [RHEA:36431]

Pathway: purine nucleoside salvage (purine metabolism) in Nocardioides euryhalodurans.
